# ABC transporters - Aotus nancymaae (Ma's night monkey)
KEGG pathway anan02010
Organism: Aotus nancymaae (Ma's night monkey) (Eukaryotes > Animals > Mammals > Primates)
Genes are placed on KEGG's reference pathway by orthology. The organism may not use every step.
Class: Environmental Information Processing > Membrane transport

## Genes
  CFTR (105733776): (RefSeq) cystic fibrosis transmembrane conductance regulator [K05031; EC 5.6.1.6]
  ABCC8 (105719998): (RefSeq) LOW QUALITY PROTEIN: ATP-binding cassette sub-family C member 8 [K05032]
  ABCC9 (105720543): (RefSeq) ATP-binding cassette sub-family C member 9 isoform X1 [K05033]
  ABCA1 (105707937): (RefSeq) phospholipid-transporting ATPase ABCA1 isoform X1 [K05641]
  ABCA2 (135270539): (RefSeq) ATP-binding cassette sub-family A member 2 [K05642]
  105709678: LOW QUALITY PROTEIN: ATP-binding cassette sub-family A member 17-like [K05643]
  ABCA3 (105709729): (RefSeq) phospholipid-transporting ATPase ABCA3 isoform X1 [K05643]
  ABCA4 (105711943): (RefSeq) retinal-specific phospholipid-transporting ATPase ABCA4 isoform X1 [K05644]
  ABCA7 (105706075): (RefSeq) phospholipid-transporting ATPase ABCA7 [K05645]
  ABCA12 (105712674): (RefSeq) glucosylceramide transporter ABCA12 [K05646]
  ABCA13 (105721971): (RefSeq) ATP-binding cassette sub-family A member 13 isoform X1 [K05647]
  ABCA5 (105718184): (RefSeq) cholesterol transporter ABCA5 isoform X1 [K05648]
  ABCA6 (105718183): (RefSeq) ATP-binding cassette sub-family A member 6 isoform X1 [K05649]
  105718188: ABC-type organic anion transporter ABCA8 [K05650]
  TAP1 (105704652): (RefSeq) antigen peptide transporter 1 isoform X2 [K05653; EC 7.4.2.14]
  TAP2 (105704656): (RefSeq) LOW QUALITY PROTEIN: antigen peptide transporter 2 [K05654; EC 7.4.2.14]
  ABCB8 (105710704): (RefSeq) mitochondrial potassium channel ATP-binding subunit isoform X1 [K05655]
  ABCB9 (105713452): (RefSeq) ABC-type oligopeptide transporter ABCB9 [K05656]
  ABCB10 (105722345): (RefSeq) ATP-binding cassette sub-family B member 10, mitochondrial [K05657]
  ABCB1 (105716288): (RefSeq) ATP-dependent translocase ABCB1 [K05658; EC 7.6.2.2]
  ABCB4 (105716248): (RefSeq) phosphatidylcholine translocator ABCB4 isoform X1 [K05659; EC 7.6.2.2]
  ABCB5 (105713919): (RefSeq) ATP-binding cassette sub-family B member 5 isoform X1 [K05660]
  ABCB6 (105712735): (RefSeq) ATP-binding cassette sub-family B member 6 [K05661]
  ABCB7 (105719621): (RefSeq) iron-sulfur clusters transporter ABCB7, mitochondrial isoform X1 [K05662]
  ABCB11 (105708916): (RefSeq) bile salt export pump isoform X1 [K05664]
  ABCC1 (105708969): (RefSeq) multidrug resistance-associated protein 1 isoform X1 [K05665; EC 7.6.2.3]
  110567495: LOW QUALITY PROTEIN: multidrug resistance-associated protein 1-like [K05665; EC 7.6.2.3]
  ABCC2 (105708191): (RefSeq) ATP-binding cassette sub-family C member 2 [K05666]
  ABCC3 (105724739): (RefSeq) ATP-binding cassette sub-family C member 3 isoform X3 [K05667]
  ABCC5 (105720621): (RefSeq) ATP-binding cassette sub-family C member 5 isoform X1 [K05668]
  ABCC6 (135268133): (RefSeq) ATP-binding cassette sub-family C member 6 isoform X1 [K05669]
  135270619: LOW QUALITY PROTEIN: ATP-binding cassette sub-family C member 6-like [K05669]
  135271286: LOW QUALITY PROTEIN: ATP-binding cassette sub-family C member 6-like [K05669]
  105711824: multidrug resistance-associated protein 1-like isoform X1 [K05670]
  ABCC12 (105731657): (RefSeq) LOW QUALITY PROTEIN: ATP-binding cassette sub-family C member 12 [K05672]
  ABCC4 (105721533): (RefSeq) ATP-binding cassette sub-family C member 4 isoform X1 [K05673]
  ABCC10 (105714659): (RefSeq) ATP-binding cassette sub-family C member 10 isoform X1 [K05674]
  ABCD1 (105707094): (RefSeq) ATP-binding cassette sub-family D member 1 [K05675; EC 7.6.2.4]
  ABCD2 (105726236): (RefSeq) ATP-binding cassette sub-family D member 2 isoform X1 [K05676; EC 7.6.2.4]
  ABCD3 (105721425): (RefSeq) ATP-binding cassette sub-family D member 3 isoform X1 [K05677; EC 7.6.2.4]
  ABCD4 (105707165): (RefSeq) lysosomal cobalamin transporter ABCD4 [K05678; EC 7.6.2.8]
  105729313: lysosomal cobalamin transporter ABCD4-like [K05678; EC 7.6.2.8]
  ABCG1 (105712083): (RefSeq) ATP-binding cassette sub-family G member 1 isoform X4 [K05679]
  ABCG4 (105729516): (RefSeq) ATP-binding cassette sub-family G member 4 isoform X1 [K05680]
  ABCG2 (105707041): (RefSeq) broad substrate specificity ATP-binding cassette transporter ABCG2 isoform X3 [K05681]
  ABCG5 (105716062): (RefSeq) ATP-binding cassette sub-family G member 5 isoform X1 [K05683]
  ABCG8 (105716102): (RefSeq) ATP-binding cassette sub-family G member 8 isoform X1 [K05684]
  DEFB1 (105720724): (RefSeq) beta-defensin 1 [K23125]
